Coenzyme metabolism > NAD/NADP biosynthesis > Preiss-Handler salvage pathway > nicotinamidase (NIC)
Triticum turgidum, MapMan bin assignment (PLAZA 5.0)

Identifier: 7.9.2.1
Parent bin: Coenzyme metabolism > NAD/NADP biosynthesis > Preiss-Handler salvage pathway

Genes assigned to this bin (2):
- TRITD6Av1G135720
- TRITD6Bv1G128500
